Prephenate biosynthesis in Pseudomonas syringae pv. syringae B728a

Class: Metabolic intermediate biosynthesis. Proteins placed by automatic annotation (unreviewed entries).

Sub-pathway: prephenate from chorismate
Step 1 of 1: chorismate mutase (EC 5.4.99.5). Genes: Psyr_4818 (Q4ZLX7)
  chorismate = prephenate [RHEA:13897]
Step 1 of 1: chorismate mutase (EC 5.4.99.5); prephenate dehydratase (EC 4.2.1.51). Genes: Psyr_3645 (Q4ZQ95)
  chorismate = prephenate [RHEA:13897]
  prephenate + H(+) = 3-phenylpyruvate + CO2 + H2O [RHEA:21648]
